Methylglyoxal degradation in Gymnodraco acuticeps

Class: Secondary metabolite metabolism. Proteins placed by automatic annotation (unreviewed entries).

Sub-pathway: (R)-lactate from methylglyoxal
Step 1 of 2: lactoylglutathione lyase (EC 4.4.1.5). Genes: glo1 (A0A6P8VH71)
  (R)-S-lactoylglutathione = methylglyoxal + glutathione [RHEA:19069]
